Guanine degradation in Saimiri boliviensis boliviensis

Class: Purine metabolism. Proteins placed by automatic annotation (unreviewed entries).

Sub-pathway: xanthine from guanine
Step 1 of 1: guanine deaminase (EC 3.5.4.3). Genes: ENSSBOG00000030478.1 (A0A2K6U8G6)
  guanine + H2O + H(+) = xanthine + NH4(+) [RHEA:14665]

Not placed at a step:
Other members. Genes: ENSSBOG00000030478.1 (A0A2K6U8F3)
